# Acarbose and validamycin biosynthesis - Rathayibacter festucae
KEGG pathway rfs00525
Organism: Rathayibacter festucae (Prokaryotes > Bacteria > Actinomycetota > Rathayibacter)
Genes are placed on KEGG's reference pathway by orthology. The organism may not use every step.
Class: Metabolism > Biosynthesis of other secondary metabolites

[Reactions]
- D-Glucose 1-phosphate => dTDP-glucose. dTTP + D-Glucose 1-phosphate <=> Diphosphate + dTDP-glucose (R02328, EC 2.7.7.24). Catalysed by glucose-1-phosphate thymidylyltransferase: rfbA (C1I64_02355).
- dTDP-glucose => dTDP-4-oxo-6-deoxy-D-glucose. dTDP-glucose <=> dTDP-4-oxo-6-deoxy-D-glucose + H2O (R06513, EC 4.2.1.46). Catalysed by dTDP-glucose 4,6-dehydratase: rfbB (C1I64_03275), C1I64_02390.

[Compounds on the reference map, across all species]
D-Glucose 1-phosphate; dTDP-glucose; dTDP-4-amino-4,6-dideoxy-D-glucose; Acarbose; dTDP-4-oxo-6-deoxy-D-glucose; Validamycin A; 2-epi-5-epi-Valiolone; 2-epi-5-epi-Valiolone 7-phosphate; 5-epi-Valiolone 7-phosphate; 5-epi-Valiolone; 2-Keto-5-epi-valiolone; Valienone; Valienone 7-phosphate; Salbostatin; Cetoniacytone A; Validoxylamine A; alpha-D-Sedoheptulopyranose 7-phosphate; Acarbose 7IV-phosphate; 5-epi-Valiolol 7-phosphate; 1-epi-Valienol 7-phosphate; 1,7-Diphospho-1-epi-valienol; NDP-1-epi-valienol 7-phosphate; dTDP-acarviose-7-phosphate; 1-epi-Valienol 1-phosphate; NDP-1-epi-valienol; Salbostatin 6'-phosphate; Validamine 7-phosphate; Validone 7-phosphate; Validoxylamine A 7'-phosphate; 2-Amino-5-epi-valiolone; 2-Aminovalienone; Cetoniacytone B; Validamycin B; Valienol 1-phosphate; GDP-valienol; Valienol 7-phosphate

[Related pathways]
- Pentose phosphate pathway; Amino sugar and nucleotide sugar metabolism
